Pathway: Sulfur metabolism - Lawsonella clevelandensis
KEGG pathway cbq00920
Organism: Lawsonella clevelandensis (Prokaryotes > Bacteria > Actinomycetota > Lawsonella)
The steps and any description are KEGG's general ones. This genome's genes are matched to them by orthology.
Class: Metabolism > Energy metabolism

Sulfur is an essential element for life and the metabolism of organic sulfur compounds plays an important role in the global sulfur cycle. Sulfur occurs in various oxidation states ranging from +6 in sulfate to -2 in sulfide (H2S). Sulfate reduction can occur in both an energy consuming assimilatory pathway and an energy producing dissimilatory pathway. The assimilatory pathway, which is found in a wide range of organisms, produces reduced sulfur compounds for the biosynthesis of S-containing amino acids and does not lead to direct excretion of sulfide. In the dissimilatory pathway, which is restricted to obligatory anaerobic bacterial and archaeal lineages, sulfate (or sulfur) is the terminal electron acceptor of the respiratory chain producing large quantities of inorganic sulfide. Both pathways start from the activation of sulfate by reaction with ATP to form adenylyl sulfate (APS). In the assimilatory pathway APS is converted to 3'-phosphoadenylyl sulfate (PAPS) and then reduced to sulfite, and sulfite is further reduced to sulfide by the assimilatory sulfite reductase. In the dissimilatory pathway APS is directly reduced to sulfite, and sulfite is further reduced to sulfide by the dissimilatory sulfite reductase. The capacity for oxidation of sulfur is quite widespread among bacteria and archaea, comprising phototrophs and chemolithoautotrophs. The SOX (sulfur-oxidation) system is a well-known sulfur oxidation pathway and is found in both photosynthetic and non-photosynthetic sulfur-oxidizing bacteria. Green sulfur bacteria and purple sulfur bacteria carry out anoxygenic photosynthesis with reduced sulfur compounds such as sulfide and elemental sulfur, as well as thiosulfate (in some species with the SOX system), as the electron donor for photoautotrophic growth. In some chemolithoautotrophic sulfur oxidizers (such as Thiobacillus denitrificans), it has been suggested that dissimilatory sulfur reduction enzymes operate in the reverse direction, forming a sulfur oxidation pathway from sulfite to APS and then to sulfate.

Cysteine biosynthesis, serine => cysteine (module M00021, complete in this genome):
(1) L-Serine => O-Acetyl-L-serine. L-Serine + Acetyl-CoA <=> O-Acetyl-L-serine + CoA (R00586, EC 2.3.1.30). Catalysed by serine O-acetyltransferase: AL705_02005.
(2) O-Acetyl-L-serine + Hydrogen sulfide => L-Cysteine. O-Acetyl-L-serine + Hydrogen sulfide <=> L-Cysteine + Acetate (R00897, EC 2.5.1.47). Catalysed by cysteine synthase: AL705_02010.

Further reactions:
  3'-Phosphoadenylyl sulfate => Adenylyl sulfate. 3'-Phosphoadenylyl sulfate + H2O <=> Adenylyl sulfate + Orthophosphate (R00508, EC 3.1.3.7). Catalysed by 3'(2'), 5'-bisphosphate nucleotidase: AL705_02285; bifunctional oligoribonuclease and PAP phosphatase NrnA: AL705_01010.
  Thiosulfate => Sulfite. Thiosulfate + Cyanide ion <=> Sulfite + Thiocyanate (R01931, EC 2.8.1.1). Catalysed by thiosulfate/3-mercaptopyruvate sulfurtransferase: AL705_05525, AL705_06355.
  L-Homoserine => O-Succinyl-L-homoserine. Succinyl-CoA + L-Homoserine <=> CoA + O-Succinyl-L-homoserine (R01777, EC 2.3.1.46). Catalysed by homoserine O-acetyltransferase/O-succinyltransferase: AL705_06265.

Modules complete in this genome:
  Cysteine biosynthesis, serine => cysteine (M00021)
